One subsystem of AGORA2 Curvibacter gracilis ATCC BAA 807, a genome-scale metabolic model of Curvibacter gracilis ATCC BAA 807, version 2.01: 6 reactions and 9 genes.

1. 2,5-dioxopentanoate:NADP+ 5-oxidoreductase, EC 1.2.1.3, 1.2.1.26
   2,5-Dioxopentanoate + H2O + NADP+ ⇌ 2-Oxoglutarate + 2 H+ + NADPH  (cytosol)
   Genes: L880_RS0123480 or L880_RS0115770

2. arabinose-5-phosphate isomerase, EC 5.3.1.13
   D-ribulose 5-phosphate(2-) ⇌ D-Arabinose 5-phosphate  (cytosol)
   Genes: L880_RS0105435

3. altronate hydrolase, EC 4.2.1.7
   D-Altronate → 2-Dehydro-3-deoxy-D-gluconate + H2O  (cytosol)
   Genes: L880_RS0121650 or L880_RS0122270

4. 2-dehydro-3-deoxygluconokinase, EC 2.7.1.178, 2.7.1.45
   2-Dehydro-3-deoxy-D-gluconate + ATP → 2-Dehydro-3-deoxy-D-gluconate 6-phosphate + ADP + H+  (cytosol)
   Genes: L880_RS0128455 or L880_RS0110005

5. tagaturonate reductase, EC 1.1.1.58
   D-Altronate + NAD+ ⇌ H+ + NADH + D-Tagaturonate  (cytosol)
   Genes: L880_RS0121645

6. D-Xylonate hydro-lyase, EC 4.2.1.82
   D-Xylonate → 2-Dehydro-3-deoxy-D-xylonate + H2O  (cytosol)
   Genes: L880_RS0120965

Subsystem: Pentose and glucuronate interconversions